Pathway: Amino sugar and nucleotide sugar metabolism - Pseudomonas wayambapalatensis
KEGG pathway pwy00520
Organism: Pseudomonas wayambapalatensis (Prokaryotes > Bacteria > other Gammaproteobacteria > Pseudomonas)
The steps and any description are KEGG's general ones. This genome's genes are matched to them by orthology.
Class: Metabolism > Glycan biosynthesis and metabolism

UDP-MurNAc biosynthesis, Fru-6P => UDP-MurNAc (module M00995, complete in this genome):
(1) D-Fructose 6-phosphate => D-Glucosamine 6-phosphate. L-Glutamine + D-Fructose 6-phosphate <=> L-Glutamate + D-Glucosamine 6-phosphate (R00768, EC 2.6.1.16). Catalysed by glutamine---fructose-6-phosphate transaminase (isomerizing): glmS (HU734_000990).
(2) D-Glucosamine 6-phosphate <=> alpha-D-Glucosamine 1-phosphate. alpha-D-Glucosamine 1-phosphate <=> D-Glucosamine 6-phosphate (R02060, EC 5.4.2.10). Catalysed by phosphoglucosamine mutase: glmM (HU734_022435).
(3) alpha-D-Glucosamine 1-phosphate => N-Acetyl-alpha-D-glucosamine 1-phosphate. Acetyl-CoA + alpha-D-Glucosamine 1-phosphate <=> CoA + N-Acetyl-alpha-D-glucosamine 1-phosphate (R05332, EC 2.3.1.157). Catalysed by bifunctional UDP-N-acetylglucosamine pyrophosphorylase / glucosamine-1-phosphate N-acetyltransferase: glmU (HU734_000980).
(4) N-Acetyl-alpha-D-glucosamine 1-phosphate => UDP-N-acetyl-alpha-D-glucosamine. UTP + N-Acetyl-alpha-D-glucosamine 1-phosphate <=> Diphosphate + UDP-N-acetyl-alpha-D-glucosamine (R00416, EC 2.7.7.23). Catalysed by bifunctional UDP-N-acetylglucosamine pyrophosphorylase / glucosamine-1-phosphate N-acetyltransferase: glmU.
(5) UDP-N-acetyl-alpha-D-glucosamine => UDP-N-acetyl-3-(1-carboxyvinyl)-D-glucosamine. Phosphoenolpyruvate + UDP-N-acetyl-alpha-D-glucosamine <=> UDP-N-acetyl-3-(1-carboxyvinyl)-D-glucosamine + Orthophosphate (R00660, EC 2.5.1.7). Catalysed by UDP-N-acetylglucosamine 1-carboxyvinyltransferase: murA (HU734_020920).
(6) UDP-N-acetyl-3-(1-carboxyvinyl)-D-glucosamine => UDP-N-acetylmuramate. UDP-N-acetylmuramate + NAD+ <=> UDP-N-acetyl-3-(1-carboxyvinyl)-D-glucosamine + NADH + H+ (R03191, EC 1.3.1.98). Catalysed by UDP-N-acetylmuramate dehydrogenase: murB (HU734_018265). Alternatively: UDP-N-acetylmuramate + NADP+ <=> UDP-N-acetyl-3-(1-carboxyvinyl)-D-glucosamine + NADPH + H+ (R03192, EC 1.3.1.98). Catalysed by UDP-N-acetylmuramate dehydrogenase: murB.

UDP-Glc biosynthesis, Glc => UDP-Glc (module M00549, complete in this genome):
(1) alpha-D-Glucose => alpha-D-Glucose 6-phosphate. ATP + alpha-D-Glucose <=> ADP + alpha-D-Glucose 6-phosphate (R01786, EC 2.7.1.2). Catalysed by glucokinase: HU734_020720.
(2) alpha-D-Glucose 6-phosphate <=> D-Glucose 1-phosphate. D-Glucose 1-phosphate <=> alpha-D-Glucose 6-phosphate (R00959, EC 5.4.2.2). Catalysed by phosphoglucomutase: pgm (HU734_012260); phosphomannomutase / phosphoglucomutase: HU734_000315.
(3) D-Glucose 1-phosphate <=> UDP-glucose. UTP + D-Glucose 1-phosphate <=> Diphosphate + UDP-glucose (R00289, EC 2.7.7.9). Catalysed by UTP--glucose-1-phosphate uridylyltransferase: galU (HU734_010680).

GDP-Man biosynthesis, Fru-6P => GDP-Man (module M01000, complete in this genome):
(1) D-Fructose 6-phosphate <=> D-Mannose 6-phosphate. D-Mannose 6-phosphate <=> D-Fructose 6-phosphate (R00772, EC 5.3.1.8). Catalysed by mannose-1-phosphate guanylyltransferase / mannose-6-phosphate isomerase: HU734_005425.
(2) D-Mannose 6-phosphate <=> D-Mannose 1-phosphate (R01818, EC 5.4.2.8). Catalysed by phosphomannomutase / phosphoglucomutase: HU734_000315.
(3) D-Mannose 1-phosphate <=> GDP-mannose. GTP + D-Mannose 1-phosphate <=> Diphosphate + GDP-mannose (R00885, EC 2.7.7.13). Catalysed by mannose-1-phosphate guanylyltransferase / mannose-6-phosphate isomerase: HU734_005425.

UDP-GlcA/GalA biosynthesis, UDP-Glc => UDP-GlcA => UDP-GalA (module M00999, complete in this genome):
(1) UDP-glucose => UDP-glucuronate. UDP-glucose + H2O + 2 NAD+ <=> UDP-glucuronate + 2 NADH + 2 H+ (R00286, EC 1.1.1.22). Catalysed by UDPglucose 6-dehydrogenase: HU734_010675, HU734_015440.
(2) UDP-glucuronate <=> UDP-D-galacturonate (R01385, EC 5.1.3.6). Catalysed by UDP-glucuronate 4-epimerase: HU734_015445.

Further reactions:
* N-Acetylmuramic acid 6-phosphate => N-Acetylmuramate. N-Acetylmuramic acid 6-phosphate + H2O <=> N-Acetylmuramate + Orthophosphate (R11785, EC 3.1.3.105). Catalysed by N-acetyl-D-muramate 6-phosphate phosphatase: mupP (HU734_007625).
* UDP-glucose <=> UDP-alpha-D-galactose (R00291, EC 5.1.3.2). Catalysed by UDP-glucose 4-epimerase: HU734_007830, HU734_023345.
* UDP-N-acetyl-alpha-D-glucosamine <=> UDP-N-acetyl-D-galactosamine (R00418, EC 5.1.3.7). Catalysed by UDP-N-acetylglucosamine/UDP-N-acetyl-alpha-D-glucosaminouronate 4-epimerase: tviC (HU734_007705).
* Chitobiose => N-Acetyl-D-glucosamine. Chitobiose + H2O <=> 2 N-Acetyl-D-glucosamine (R00022, EC 3.2.1.52). Catalysed by beta-N-acetylhexosaminidase: nagZ (HU734_009050).
* alpha-D-Glucose 6-phosphate <=> beta-D-Fructose 6-phosphate (R02740, EC 5.3.1.9). Catalysed by glucose-6-phosphate isomerase: pgi (HU734_022355).
* alpha-D-Glucose 6-phosphate <=> D-Fructose 6-phosphate (R13199, EC 5.3.1.9). Catalysed by glucose-6-phosphate isomerase: pgi.
* GDP-mannose => GDP-D-mannuronate. GDP-mannose + H2O + 2 NAD+ <=> GDP-D-mannuronate + 2 NADH + 2 H+ (R00880, EC 1.1.1.132). Catalysed by GDP-mannose 6-dehydrogenase: HU734_005480.
* D-Fructose => D-Fructose 6-phosphate. ATP + D-Fructose <=> ADP + D-Fructose 6-phosphate (R00760, EC 2.7.1.4). Catalysed by fructokinase: HU734_003155.

Other genes on the map:
* tviB (HU734_007700): Vi polysaccharide biosynthesis UDP-N-acetylglucosamine C-6 dehydrogenase TviB [K02474; EC 1.1.1.136, 1.1.1.-]
* pseB (HU734_007785): UDP-N-acetylglucosamine 4,6-dehydratase (inverting) [K15894; EC 4.2.1.115]
* pseF (HU734_007795): pseudaminic acid cytidylyltransferase [K15899; EC 2.7.7.81]
* HU734_000125: CDP-6-deoxy-delta-3,4-glucoseen reductase [K00523; EC 1.17.1.1]

Modules complete in this genome:
* UDP-Glc biosynthesis, Glc => UDP-Glc (M00549)
* UDP-GlcNAc biosynthesis, prokaryotes, Fru-6P => UDP-GlcNAc (M00909)
* UDP-MurNAc biosynthesis, Fru-6P => UDP-MurNAc (M00995)
* UDP-GlcA/GalA biosynthesis, UDP-Glc => UDP-GlcA => UDP-GalA (M00999)
* GDP-Man biosynthesis, Fru-6P => GDP-Man (M01000)
